Biosynthesis of various antibiotics - Planktothrix rubescens
KEGG pathway prun00998
Organism: Planktothrix rubescens (Prokaryotes > Bacteria > Cyanobacteriota > Planktothrix)
Projected from a reference pathway through KEGG orthologs, so not all of it need apply to this organism.
Class: Metabolism > Biosynthesis of other secondary metabolites

[Reactions]
  Anthraniloyl-CoA => 2-Methylquinolin-4-ol. Anthraniloyl-CoA + 2 Malonyl-CoA <=> 2-Methylquinolin-4-ol + 3 CO2 + 3 CoA (R12049, EC 2.3.1.-). Catalysed by acyl carrier protein: acpP (PCC7821_03452).
  Prephenate => 3-[(4R)-4-Hydroxycyclohexa-1,5-dien-1-yl]-2-oxopropanoate. Prephenate <=> 3-[(4R)-4-Hydroxycyclohexa-1,5-dien-1-yl]-2-oxopropanoate + CO2 (R10934, EC 4.1.1.100). Catalysed by prephenate decarboxylase: aerD (PCC7821_03672).
  3-[(4R)-4-Hydroxycyclohexa-1,5-dien-1-yl]-2-oxopropanoate <=> 3-[(1E,4R)-4-Hydroxycyclohex-2-en-1-ylidene]-2-oxopropanoate (R11065, EC 5.3.3.19). Catalysed by 3-[(4R)-4-hydroxycyclohexa-1,5-dien-1-yl]-2-oxopropanoate isomerase: bacB (PCC7821_03673).
